Molybdopterin biosynthesis in Ferrigenium kumadai An22

Genome GCF_018324385.1 (Betaproteobacteria); 4 of 12 orthologous groups present.

- ModA, ABC-type molybdate transport system, periplasmic component (COG0725): FGKAn22_RS05515 (WP_212786963.1, 253 aa), FGKAn22_RS07250 (WP_246487361.1, 255 aa)
- ModB, ABC-type molybdate transport system, permease component (COG4149): FGKAn22_RS05520 (WP_212786964.1, 228 aa)
- ModC, ABC-type molybdate transport system, ATPase component (COG4148): FGKAn22_RS05525 (WP_212786965.1, 353 aa)
- ThiF, Molybdopterin biosynthesis adenylyltransferase (COG0476; EC 2.7.7.80): FGKAn22_RS00975 (WP_212786137.1, 248 aa)
Not found in this genome: MoaA (COG2896), MoaC (COG0315), MoaE (COG0314), MoaD (COG1977), MobA (COG0746), MobB (COG1763), MoeA (COG0303), MoaB (COG0521)
